C-type lectin receptor signaling pathway - Podarcis raffonei (Aeolian wall lizard)
KEGG pathway praf04625
Organism: Podarcis raffonei (Aeolian wall lizard) (Eukaryotes > Animals > Reptiles > Squamata)
Projected from a reference pathway through KEGG orthologs, so not all of it need apply to this organism.
Class: Organismal Systems > Immune system

Interactions and regulation (reference wiring, genes placed by orthology):
  Key: -> activation, -| inhibition, => induced expression, =| repressed expression, --- binding, -+- dissociation, ..> indirect effect, -/- lost interaction, ... state change.
  LSP1 -> HRAS group (HRAS, KRAS, NRAS, MRAS, RRAS, RRAS2, 128399368 [KRAS]) (phosphorylation, indirect effect)
  HRAS group -> RAF1
  RAF1 -> RELA (phosphorylation)
  RELA => IL1B
  Calcium cation -> CALML4 group (CALML4, CALM1, CALM2, CALML6, CALM3, 128403314 [CALM], 128421838 [CALM], 128421839 [CALM])
  CALML4 group -> PPP3CC group (PPP3CC, PPP3CB, PPP3CA, PPP3R1)
  PPP3CC group -> NFATC1 group (NFATC1, NFATC2, NFATC3, NFATC4) (dephosphorylation)
  the complex of 128410602 [NLRP3] + 128399784 [PYCARD] -> 128402662 [CASP1]
  NFATC1 group => IL10; EGR2/EGR3; PTGS2/128415343 [PTGS2]
  D-Mannose -> 128404003 [CLEC4L_M] group (128404003 [CLEC4L_M], 128404013 [CLEC4L_M], 128404067 [CLEC4L_M], 128421655 [CLEC4L_M])
  128404003 [CLEC4L_M] group --- LSP1
  LSP1 --- ARHGEF12
  LSP1 -> SRC (indirect effect)
  ARHGEF12 -> HRAS group; RHOA/128405296 [RHOA]
  RHOA/128405296 [RHOA] -> PAK1 (indirect effect)
  PAK1 -> RAF1 (phosphorylation)
  RAF1 --- KSR1; PLK3
  RELA --- NFKB1
  SRC -> RAF1 (phosphorylation)
  FCER1G --- SYK
  SYK -> CARD9
  CARD9 --- BCL10
  BCL10 --- MALT1
  CBLB -| SYK (ubiquitination)
  SYK -> PLCG2
  SYK --- PTPN11/128419747 [PTPN11]
  SYK -> MAP3K14 (phosphorylation, indirect effect)
  PLCG2 -> D-myo-Inositol 1,4,5-trisphosphate; Diacylglycerol
  D-myo-Inositol 1,4,5-trisphosphate -> ITPR1/ITPR2/ITPR3
  MAP3K14 -> CHUK (phosphorylation)
  CHUK -> NFKB2 (phosphorylation)
  PRKCD -> MAPK3/MAPK1
  PRKCD -> CARD9 (phosphorylation)
  MAPK3/MAPK1 -> Hydrogen peroxide/Hydroxyl radical (indirect effect)
  Hydrogen peroxide/Hydroxyl radical -> 128410602 [NLRP3]
  128410602 [NLRP3] --- 128399784 [PYCARD]
  the complex of CARD9 + BCL10 + MALT1 -> the complex of IKBKG + CHUK/IKBKB; MAPK14 group (MAPK14, MAPK13, 128422645 [P38], 128422646 [P38]); MAPK9/MAPK8/MAPK10; MAPK3/MAPK1
  MAPK3/MAPK1 -> JUN (phosphorylation)
  MAPK9/MAPK8/MAPK10 -> JUN (phosphorylation)
  MAPK14 group -> JUN (phosphorylation)
  the complex of IKBKG + CHUK/IKBKB phosphorylates NFKBIA
  NFKBIA -+- the complex of NFKB1 + RELA
  the complex of CARD9 + BCL10 + MALT1 -> the complex of IKBKG + CHUK/IKBKB; MAPK14 group; MAPK9/MAPK8/MAPK10; MAPK3/MAPK1
  the complex of IKBKG + CHUK/IKBKB phosphorylates NFKBIA
  NFKBIA -+- the complex of NFKB1 + RELA
  IKBKG --- CHUK/IKBKB
  the complex of NFKB1 + RELA => IL1B; TNF; IL6; IL10
  L-Fucose -> 128404003 [CLEC4L_M] group
  LSP1 --- IKBKE; CYLD group (CYLD, 128399747 [CYLD], 128416336 [CYLD], 128417000 [CYLD])
  IKBKE -> STAT1 (phosphorylation)
  IKBKE -| CYLD group (phosphorylation)
  CYLD group -| BCL3
  MAPKAPK2 -> LSP1 (phosphorylation)
  the complex of NFKB1 + RELA => IL6; IL10
  IRF9 --- STAT1
  STAT1 --- STAT2
  the complex of NFKB1 + RELA => IL6; IL1B; TNF
  the complex of STAT2 + STAT1 + IRF9 => IL17D
  the complex of CARD9 + BCL10 + MALT1 -> the complex of IKBKG + CHUK/IKBKB
  the complex of CARD9 + BCL10 + MALT1 -> PIK3CB group (PIK3CB, PIK3CA, PIK3CD, PIK3R2, PIK3R3, PIK3R1, 128400189 [PIK3CA_B_D]) (indirect effect)
  PIK3CB group -> AKT1/AKT3/AKT2 (indirect effect)
  AKT1/AKT3/AKT2 -> MDM2 (phosphorylation)
  the complex of IKBKG + CHUK/IKBKB phosphorylates NFKBIA
  NFKBIA -+- the complex of NFKB1 + RELA
  MDM2 --- IRF1
  BCL3 --- NFKB1
  the complex of BCL3 + NFKB1 => IL10; 128402783 [CCL22]
  the complex of BCL3 + NFKB1 =| IL6
  Rhodocytin -> 128421656 [CLEC1B]
  128421656 [CLEC1B] --- SYK
  the complex of CARD9 + BCL10 + MALT1 -> the complex of IKBKG + CHUK/IKBKB
  NFKB1 --- RELA
  the complex of NFKB1 + RELA => IL6; IL1B
  NFATC1 group => IL17D

Genes:
  128400189: phosphatidylinositol-4,5-bisphosphate 3-kinase catalytic subunit alpha/beta/delta [K00922; EC 2.7.1.153]
  PIK3CB (128414550): phosphatidylinositol-4,5-bisphosphate 3-kinase catalytic subunit alpha/beta/delta [K00922; EC 2.7.1.153]
  PIK3CA (128414788): phosphatidylinositol-4,5-bisphosphate 3-kinase catalytic subunit alpha/beta/delta [K00922; EC 2.7.1.153]
  PIK3CD (128419776): phosphatidylinositol-4,5-bisphosphate 3-kinase catalytic subunit alpha/beta/delta [K00922; EC 2.7.1.153]
  128402662: caspase-1-like [K01370; EC 3.4.22.36]
  CALML4 (128401969): calmodulin-like protein 4 isoform X1 [K02183]
  128403314: calmodulin-1 [K02183]
  CALM1 (128407986): calmodulin-1 isoform X1 [K02183]
  CALM2 (128411240): calmodulin-2 [K02183]
  CALML6 (128419701): calmodulin-like protein 6 isoform X1 [K02183]
  CALM3 (128420296): calmodulin-3 [K02183]
  128421838: calmodulin-A-like isoform X1 [K02183]
  128421839: calmodulin-like [K02183]
  NFKB1 (128421312): nuclear factor NF-kappa-B p105 subunit [K02580]
  PIK3R2 (128405629): phosphoinositide-3-kinase regulatory subunit alpha/beta/delta [K02649]
  PIK3R3 (128415836): phosphoinositide-3-kinase regulatory subunit alpha/beta/delta [K02649]
  PIK3R1 (128423036): phosphoinositide-3-kinase regulatory subunit alpha/beta/delta [K02649]
  HRAS (128417124): GTPase HRas [K02833]
  TNF (128409138): tumor necrosis factor superfamily, member 2 [K03156]
  PPP3CC (128402699): serine/threonine-protein phosphatase 2B catalytic subunit [K04348; EC 3.1.3.16]
  PPP3CB (128413689): serine/threonine-protein phosphatase 2B catalytic subunit [K04348; EC 3.1.3.16]
  PPP3CA (128421320): serine/threonine-protein phosphatase 2B catalytic subunit [K04348; EC 3.1.3.16]
  RAF1 (128408254): RAF proto-oncogene serine/threonine-protein kinase isoform X1 [K04366; EC 2.7.11.1]
  MAPK3 (128400888): mitogen-activated protein kinase 3 [K04371; EC 2.7.11.24]
  MAPK1 (128404029): mitogen-activated protein kinase 1 [K04371; EC 2.7.11.24]
  PAK1 (128412483): serine\/threonine-protein kinase PAK 1 isoform X1 [K04409; EC 2.7.11.1]
  MAPK9 (128407924): mitogen-activated protein kinase 9 isoform X1 [K04440; EC 2.7.11.24]
  MAPK8 (128413656): mitogen-activated protein kinase 8 isoform X1 [K04440; EC 2.7.11.24]
  MAPK10 (128421408): mitogen-activated protein kinase 10 isoform X1 [K04440; EC 2.7.11.24]
  MAPK14 (128415984): mitogen-activated protein kinase 14 isoform X1 [K04441; EC 2.7.11.24]
  MAPK13 (128415988): mitogen-activated protein kinase 13 [K04441; EC 2.7.11.24]
  128422645: mitogen-activated protein kinase 11-like [K04441; EC 2.7.11.24]
  128422646: mitogen-activated protein kinase 12-like isoform X1 [K04441; EC 2.7.11.24]
  MAPKAPK2 (128416136): MAP kinase-activated protein kinase 2 [K04443; EC 2.7.11.1]
  NFATC1 (128417683): nuclear factor of activated T-cells, cytoplasmic 1 [K04446]
  JUN (128415701): transcription factor AP-1 [K04448]
  AKT1 (128398426): RAC-alpha serine\/threonine-protein kinase [K04456; EC 2.7.11.1]
  AKT3 (128410884): RAC-gamma serine\/threonine-protein kinase isoform X1 [K04456; EC 2.7.11.1]
  AKT2 (128418228): RAC-beta serine\/threonine-protein kinase [K04456; EC 2.7.11.1]
  MAP3K14 (128399671): mitogen-activated protein kinase kinase kinase 14 [K04466; EC 2.7.11.25]
  CHUK (128413638): inhibitor of nuclear factor kappa-B kinase subunit alpha [K04467; EC 2.7.11.10]
  NFKB2 (128413675): nuclear factor of kappa light polypeptide gene enhancer in B-cells 2 [K04469]
  128405296: transforming protein RhoA-like isoform X1 [K04513]
  RHOA (128408127): transforming protein RhoA [K04513]
  IL1B (128418163): interleukin 1 beta [K04519]
  IRF9 (128400550): interferon regulatory factor 9 [K04693]
  NFKBIA (128409816): NF-kappa-B inhibitor alpha [K04734]
  RELA (128404292): transcription factor p65 [K04735]
  ITPR1 (128408441): inositol 1,4,5-trisphosphate receptor type 1 isoform X1 [K04958]
  ITPR2 (128421863): inositol 1,4,5-trisphosphate receptor type 2 isoform X1 [K04959]
  ITPR3 (128416015): inositol 1,4,5-trisphosphate receptor type 3 isoform X1 [K04960]
  IL6 (128424368): interleukin 6 [K05405]
  IL10 (128416137): interleukin 10 [K05443]
  IL17D (128412651): interleukin 17D [K05492]
  SRC (128416377): proto-oncogene tyrosine-protein kinase Src isoform X1 [K05704; EC 2.7.10.2]
  SYK (128423721): tyrosine-protein kinase SYK isoform X1 [K05855; EC 2.7.10.2]
  PLCG2 (128419153): phosphatidylinositol phospholipase C, gamma-2 [K05859; EC 3.1.4.11]
  PRKCD (128408224): protein kinase C delta type isoform X1 [K06068; EC 2.7.11.13]
  PPP3R1 (128409930): serine/threonine-protein phosphatase 2B regulatory subunit [K06268]
  128404003: hepatic lectin-like [K06563]
  128404013: hepatic lectin-like [K06563]
  128404067: hepatic lectin-like [K06563]
  128421655: C-type lectin domain family 4 member A-like [K06563]
  MDM2 (128422095): E3 ubiquitin-protein ligase Mdm2 [K06643; EC 2.3.2.27]
  IKBKB (128420119): inhibitor of nuclear factor kappa-B kinase subunit beta isoform X1 [K07209; EC 2.7.11.10]
  IKBKG (128404911): NF-kappa-B essential modulator isoform X1 [K07210]
  IKBKE (128416132): inhibitor of nuclear factor kappa-B kinase subunit epsilon isoform X1 [K07211; EC 2.7.11.10]
  128419747: tyrosine-protein phosphatase non-receptor type 11 [K07293; EC 3.1.3.48]
  PTPN11 (128419923): tyrosine-protein phosphatase non-receptor type 11 [K07293; EC 3.1.3.48]
  BCL10 (128415557): B-cell CLL/lymphoma 10 [K07368]
  MALT1 (128423536): mucosa-associated lymphoid tissue lymphoma translocation protein 1 isoform X1 [K07369; EC 3.4.22.-]
  ARHGEF12 (128402896): rho guanine nucleotide exchange factor 12 isoform X1 [K07532]
  128399368: GTPase KRas [K07827]
  KRAS (128422664): GTPase KRas [K07827]
  NRAS (128416210): GTPase NRas [K07828]
  RRAS (128400359): ras-related protein R-Ras [K07830]
  RRAS2 (128415658): ras-related protein R-Ras2 isoform X1 [K07830]
  MRAS (128420893): Ras-related protein M-Ras [K07831]
  FCER1G (128403944): high affinity immunoglobulin epsilon receptor subunit gamma [K07983]
  128399747: ubiquitin carboxyl-terminal hydrolase CYLD-like isoform X1 [K08601; EC 3.4.19.12]
  128416336: ubiquitin carboxyl-terminal hydrolase CYLD-like [K08601; EC 3.4.19.12]
  128417000: ubiquitin carboxyl-terminal hydrolase CYLD-like [K08601; EC 3.4.19.12]
  CYLD (128419451): ubiquitin carboxyl-terminal hydrolase CYLD isoform X1 [K08601; EC 3.4.19.12]
  PLK3 (128415851): serine\/threonine-protein kinase PLK3 isoform X1 [K08862; EC 2.7.11.21]
  BCL3 (128418302): B-cell CLL/lymphoma 3 protein [K09258]
  IRF1 (128407856): interferon regulatory factor 1 [K09444]
  128421656: C-type lectin domain family 1 member B [K10070]
  STAT1 (128399344): signal transducer and activator of transcription 1 [K11220]
  STAT2 (128406900): signal transducer and activator of transcription 2 [K11221]
  PTGS2 (128415341): prostaglandin-endoperoxide synthase 2 [K11987; EC 1.14.99.1]
  128415343: prostaglandin-endoperoxide synthase 2 [K11987; EC 1.14.99.1]
  EGR2 (128413884): early growth response protein 2 [K12496]
  EGR3 (128402703): early growth response protein 3 [K12497]
  CARD9 (128406544): caspase recruitment domain-containing protein 9 [K12794]
  128399784: apoptosis-associated speck-like protein containing a CARD [K12799]
  128410602: NACHT, LRR and PYD domains-containing protein 3 [K12800]
  LSP1 (128416388): lymphocyte-specific protein 1 [K14957]
  KSR1 (128403223): kinase suppressor of Ras 1 [K14958]
  NFATC2 (128416467): nuclear factor of activated T-cells, cytoplasmic 2 [K17332]
  NFATC3 (128419145): nuclear factor of activated T-cells, cytoplasmic 3 [K17333]
  NFATC4 (128399748): nuclear factor of activated T-cells, cytoplasmic 4 [K17334]
  128402783: C-C motif chemokine 22 [K21095]
  CBLB (128412830): E3 ubiquitin-protein ligase CBL-B [K22517; EC 2.3.2.27]
